# Pyruvate metabolism - Helobdella robusta
KEGG pathway hro00620
Organism: Helobdella robusta (Eukaryotes > Animals > other Protostomes > Annelids)
Genes are placed on KEGG's reference pathway by orthology. The organism may not use every step.
Class: Metabolism > Carbohydrate metabolism

[Pyruvate oxidation, pyruvate => acetyl-CoA (module M00307, complete in this genome)]
1) Pyruvate + Thiamin diphosphate => 2-(alpha-Hydroxyethyl)thiamine diphosphate. Pyruvate + Thiamin diphosphate <=> 2-(alpha-Hydroxyethyl)thiamine diphosphate + CO2 (R00014, EC 1.2.4.1). Catalysed by pyruvate dehydrogenase E1 component subunit alpha: HELRODRAFT_189197; pyruvate dehydrogenase E1 component subunit beta: HELRODRAFT_155705.
2) 2-(alpha-Hydroxyethyl)thiamine diphosphate + Enzyme N6-(lipoyl)lysine <=> [Dihydrolipoyllysine-residue acetyltransferase] S-acetyldihydrolipoyllysine + Thiamin diphosphate (R03270, EC 1.2.4.1). Catalysed by pyruvate dehydrogenase E1 component subunit alpha: HELRODRAFT_189197; pyruvate dehydrogenase E1 component subunit beta: HELRODRAFT_155705.
3) [Dihydrolipoyllysine-residue acetyltransferase] S-acetyldihydrolipoyllysine <=> Acetyl-CoA + Enzyme N6-(dihydrolipoyl)lysine. Acetyl-CoA + Enzyme N6-(dihydrolipoyl)lysine <=> CoA + [Dihydrolipoyllysine-residue acetyltransferase] S-acetyldihydrolipoyllysine (R02569, EC 2.3.1.12). Catalysed by pyruvate dehydrogenase E2 component (dihydrolipoyllysine-residue acetyltransferase): HELRODRAFT_111522.
* Alternative to steps 1-3: Pyruvate => Acetyl-CoA. Pyruvate + CoA + NAD+ <=> Acetyl-CoA + CO2 + NADH + H+ (R00209, EC 1.2.1.104). Catalysed by pyruvate dehydrogenase E1 component subunit alpha: HELRODRAFT_189197; pyruvate dehydrogenase E1 component subunit beta: HELRODRAFT_155705; dihydrolipoyl dehydrogenase: HELRODRAFT_184998; pyruvate dehydrogenase E2 component (dihydrolipoyllysine-residue acetyltransferase): HELRODRAFT_111522.
4) Enzyme N6-(dihydrolipoyl)lysine <=> Enzyme N6-(lipoyl)lysine. Enzyme N6-(dihydrolipoyl)lysine + NAD+ <=> Enzyme N6-(lipoyl)lysine + NADH + H+ (R07618, EC 1.8.1.4). Catalysed by dihydrolipoyl dehydrogenase: HELRODRAFT_184998.

[Further reactions]
* (S)-Malate <=> Pyruvate + CO2. (S)-Malate + NADP+ <=> Pyruvate + CO2 + NADPH + H+ (R00216, EC 1.1.1.40). Catalysed by malate dehydrogenase (oxaloacetate-decarboxylating)(NADP+): HELRODRAFT_110207.
* Oxaloacetate <=> (S)-Malate. (S)-Malate + NAD+ <=> Oxaloacetate + NADH + H+ (R00342, EC 1.1.1.37). Catalysed by malate dehydrogenase: HELRODRAFT_168229, HELRODRAFT_186114, HELRODRAFT_193969; malate dehydrogenase: HELRODRAFT_104724, HELRODRAFT_185773.
* Phosphoenolpyruvate => Pyruvate. ATP + Pyruvate <=> ADP + Phosphoenolpyruvate (R00200, EC 2.7.1.40). Catalysed by pyruvate kinase: HELRODRAFT_112734, HELRODRAFT_156810, HELRODRAFT_78298.
* Acetyl phosphate => Acetate. Acetyl phosphate + H2O <=> Acetate + Orthophosphate (R00317, EC 3.6.1.7). Catalysed by acylphosphatase: HELRODRAFT_62661.
* Acetate <=> Acetyl adenylate. ATP + Acetate <=> Diphosphate + Acetyl adenylate (R00316, EC 6.2.1.1). Catalysed by acetyl-CoA synthetase: HELRODRAFT_102882.
* Acetyl adenylate <=> Acetyl-CoA. Acetyl adenylate + CoA <=> AMP + Acetyl-CoA (R00236, EC 6.2.1.1). Catalysed by acetyl-CoA synthetase: HELRODRAFT_102882.
* Acetyl-CoA => Acetoacetyl-CoA. 2 Acetyl-CoA <=> CoA + Acetoacetyl-CoA (R00238, EC 2.3.1.9). Catalysed by acetyl-CoA C-acetyltransferase: HELRODRAFT_158201, HELRODRAFT_89153.
* Pyruvate => Oxaloacetate. ATP + Pyruvate + HCO3- <=> ADP + Orthophosphate + Oxaloacetate (R00344, EC 6.4.1.1). Catalysed by pyruvate carboxylase: HELRODRAFT_99990.
* (R)-Lactate => Pyruvate. (R)-Lactate + 2 Ferricytochrome c <=> Pyruvate + 2 Ferrocytochrome c + 2 H+ (R00197, EC 1.1.2.4). Catalysed by D-lactate dehydrogenase (cytochrome): HELRODRAFT_185793.
* Phosphoenolpyruvate => Pyruvate. Nucleoside triphosphate + Pyruvate <=> NDP + Phosphoenolpyruvate (R02320, EC 2.7.1.40). Catalysed by pyruvate kinase: HELRODRAFT_112734, HELRODRAFT_156810, HELRODRAFT_78298.
* Oxaloacetate <=> Phosphoenolpyruvate. GTP + Oxaloacetate <=> GDP + Phosphoenolpyruvate + CO2 (R00431, EC 4.1.1.32). Catalysed by phosphoenolpyruvate carboxykinase (GTP): HELRODRAFT_106117, HELRODRAFT_109161, HELRODRAFT_156671, HELRODRAFT_88036.
* Oxaloacetate <=> Phosphoenolpyruvate. ITP + Oxaloacetate <=> IDP + Phosphoenolpyruvate + CO2 (R00726, EC 4.1.1.32). Catalysed by phosphoenolpyruvate carboxykinase (GTP): HELRODRAFT_106117, HELRODRAFT_109161, HELRODRAFT_156671, HELRODRAFT_88036.
* (S)-Malate <=> Fumarate. (S)-Malate <=> Fumarate + H2O (R01082, EC 4.2.1.2). Catalysed by fumarate hydratase, class I: HELRODRAFT_103347; fumarate hydratase, class II: HELRODRAFT_161397.
* (S)-Lactate <=> Pyruvate. (S)-Lactate + NAD+ <=> Pyruvate + NADH + H+ (R00703, EC 1.1.1.27). Catalysed by L-lactate dehydrogenase: HELRODRAFT_115469, HELRODRAFT_156879, HELRODRAFT_166102.
* Ethanol <=> Acetaldehyde. Ethanol + NADP+ <=> Acetaldehyde + NADPH + H+ (R00746, EC 1.1.1.2). Catalysed by alcohol dehydrogenase (NADP+): HELRODRAFT_101948, HELRODRAFT_90848.
* Acetaldehyde <=> Acetate. Acetaldehyde + NAD+ + H2O <=> Acetate + NADH + H+ (R00710, EC 1.2.1.3). Catalysed by aldehyde dehydrogenase (NAD+): HELRODRAFT_187499, HELRODRAFT_194011, HELRODRAFT_97056; aldehyde dehydrogenase family 9 member A1: HELRODRAFT_112795; aldehyde dehydrogenase family 7 member A1: HELRODRAFT_157787.
* Ethanol <=> Acetaldehyde. Ethanol + NAD+ <=> Acetaldehyde + NADH + H+ (R00754, EC 1.1.1.1). Catalysed by S-(hydroxymethyl)glutathione dehydrogenase / alcohol dehydrogenase: HELRODRAFT_95088.
* (R)-S-Lactoylglutathione => (R)-Lactate. (R)-S-Lactoylglutathione + H2O <=> Glutathione + (R)-Lactate (R01736, EC 3.1.2.6). Catalysed by hydroxyacylglutathione hydrolase: HELRODRAFT_155548.
* (R)-Lactaldehyde <=> Methylglyoxal. (R)-Lactaldehyde + NAD+ <=> Methylglyoxal + NADH + H+ (R02527, EC 1.1.1.79). Catalysed by glyoxylate/hydroxypyruvate reductase: HELRODRAFT_187296.

[Modules complete in this genome]
* Pyruvate oxidation, pyruvate => acetyl-CoA (M00307)
